Inorganic Ion Transport and Metabolism in Nitratiruptor sp. SB155-2
Subsystem of KBase model GCF_000010325.1, a genome-scale metabolic model of Nitratiruptor sp. SB155-2. It holds 8 reactions and 14 genes.
The model file names no subsystems; reactions are grouped by the subsystem or pathway that their identifiers have in BiGG, VMH, KEGG or MetaCyc, so a group may be only a fragment of its pathway.

reaction | equation | compartment | EC | gene rule | PMID
rxn05625_c0: nitrite transport in via proton symport, reversible | H+ [extracellular space] + Nitrite [extracellular space] ⇌ H+ [cytosol] + Nitrite [cytosol] | several | - | NIS_RS07660 | -
rxn05516_c0: Cadmium-translocating P-type ATPase | H2O [cytosol] + ATP [cytosol] + Cd2+ [cytosol] → ADP [cytosol] + Phosphate [cytosol] + H+ [cytosol] + Cd2+ [extracellular space] | several | 3.6.3.3, 3.6.3.46, 3.A.3.-.- | NIS_RS05035 and NIS_RS07760 | -
rxn05555_c0: iron (II) transport via ABC system | H2O [cytosol] + ATP [cytosol] + Fe2+ [extracellular space] → ADP [cytosol] + Phosphate [cytosol] + H+ [cytosol] + Fe2+ [cytosol] | several | - | NIS_RS00495 and NIS_RS04395 | -
rxn05145_c0: phosphate-transporting ATPase | H2O [cytosol] + ATP [cytosol] + Phosphate [extracellular space] ⇌ ADP [cytosol] + 2 Phosphate [cytosol] + H+ [cytosol] | several | 3.6.3.27, 3.A.1.7.-, 7.3.2.1 | NIS_RS03225 and NIS_RS03215 and NIS_RS03220 and NIS_RS03205 | -
rxn05150_c0: zinc transport via ABC system | H2O [cytosol] + ATP [cytosol] + Zn2+ [extracellular space] → ADP [cytosol] + Phosphate [cytosol] + Zn2+ [cytosol] + H+ [cytosol] | several | 3.A.1.15.-, 7.2.2.s | NIS_RS00125 and NIS_RS01890 and NIS_RS01900 and NIS_RS01895 and NIS_RS00130 | -
rxn05195_c0: ATP phosphohydrolase (ferric-ion-transporting) | H2O [cytosol] + ATP [cytosol] + fe3 [extracellular space] → ADP [cytosol] + Phosphate [cytosol] + H+ [cytosol] + fe3 [cytosol] | several | 3.6.3.30, 7.2.2.e | - | -
rxn10343_c0: Mercury (Hg+2) ABC transporter | H2O [cytosol] + ATP [cytosol] + Hg2+ [cytosol] → ADP [cytosol] + Phosphate [cytosol] + H+ [cytosol] + Hg2+ [extracellular space] | several | - | NIS_RS05035 and NIS_RS07760 | -
rxn08688_c0: Hydrogen sulfide oxidation | Sulfate + H+ → 2 O2 + H2S | cytosol | - | - | -